Glutathione biosynthesis in Paracoccus solventivorans

Class: Sulfur metabolism. Proteins placed by automatic annotation (unreviewed entries).

Sub-pathway: glutathione from L-cysteine and L-glutamate
Step 2 of 2: glutathione synthase (EC 6.3.2.3). Genes: gshB (SAMN05444389_103307, A0A1M7FY28)
  gamma-L-glutamyl-L-cysteine + glycine + ATP = glutathione + ADP + phosphate + H(+) [RHEA:13557]
